Glyoxylate and dicarboxylate metabolism in Microvirga lotononidis WSM3557
Subsystem of EMBL GEMs Microvirga lotononidis WSM3557, a genome-scale metabolic model of Microvirga lotononidis WSM3557. It holds 3 reactions and 6 genes.
The model file names no subsystems; reactions are grouped by the subsystem or pathway that their identifiers have in BiGG, VMH, KEGG or MetaCyc, so a group may be only a fragment of its pathway.

1. Glycolate oxidase (GLYCTO1), EC 1.1.3.15
   Glycolate + O2 → Glyoxylate + Hydrogen peroxide  (cytosol)
   Genes: WP_009490299.1 or (WP_009763828.1 and WP_009763829.1 and WP_009763831.1)

2. Glyoxylate oxidase (GLXO1)
   Glyoxylate + H2O + NAD+ → 2 H+ + NADH + Oxalate  (cytosol)
   Genes: WP_009492255.1

3. Glycine oxidase (GLYO1), EC 1.4.3.19, 1.4.3.3
   Glycine + H2O + O2 → Glyoxylate + Hydrogen peroxide + Ammonium  (cytosol)
   Genes: WP_009491193.1

Genes: WP_009492255.1, WP_009490299.1, WP_009763828.1, WP_009763829.1, WP_009763831.1, WP_009491193.1